# Lipid metabolism > glycerolipid biosynthesis > triacylglycerol > acyl-CoA:diacylglycerol acyltransferase activities > acyl-CoA:diacylglycerol acyltransferase (DGAT1)

Organism: Carica papaya
Source: MapMan bin assignment (PLAZA 5.0)

Genes assigned to this bin (2):
- Cpa.g.sc737.2
- Cpa.g.sc737.3

Identifier: 5.2.3.1.1
Parent bin: Lipid metabolism > glycerolipid biosynthesis > triacylglycerol > acyl-CoA:diacylglycerol acyltransferase activities
